EMBL GEMs Thermithiobacillus tepidarius DSM 3134: Murein Biosynthesis
Organism: Thermithiobacillus tepidarius DSM 3134
12 reactions and 8 genes.
The model file names no subsystems; reactions are grouped by the subsystem or pathway that their identifiers have in BiGG, VMH, KEGG or MetaCyc, so a group may be only a fragment of its pathway.

reaction | equation | compartment | EC | gene rule | PMID
MDDCP5pp: Murein D,D-carboxypeptidase (murein5p3p) (periplasm) | H2O + Two linked disacharide pentapeptide and tripeptide murein units (uncrosslinked, middle of chain) => D-Alanine + Two linked disacharide tetrapeptide and tripeptide murein units (uncrosslinked, middle of chain) | periplasm | 3.4.16.4 | WP_051180759.1 or WP_081662591.1 | -
MLDCP2Bpp: Murein L,D-carboxypeptidase (murein4p3p) (periplasm) | H2O + Two linked disacharide tetrapeptide and tripeptide murein units (uncrosslinked, middle of chain) => D-Alanine + Two linked disacharide tripeptide murein units (uncrosslinked, middle of chain) | periplasm | 3.4.17.13 | - | -
MPTG: Murein polymerizing transglycosylase | 2 Undecaprenyl-diphospho-N-acetylmuramoyl-(N-acetylglucosamine)-L-ala-D-glu-meso-2,6-diaminopimeloyl-D-ala-D-ala [cytosol] => 2 H+ [cytosol] + 2 Undecaprenyl diphosphate [cytosol] + Two linked disacharide pentapeptide murein units (uncrosslinked, middle of chain) [periplasm] | several | - | WP_051180748.1 or WP_051180776.1 or WP_081662470.1 or WP_081662811.1 or (WP_038018939.1 and WP_051180748.1) or (WP_038018939.1 and WP_051180776.1) | -
MCTP1App: Murein crosslinking transpeptidase 1A:(A2pm->D-ala) (periplasm) | Two linked disacharide pentapeptide murein units (uncrosslinked, middle of chain) => D-Alanine + Two disacharide linked murein units, pentapeptide crosslinked tetrapeptide (A2pm->D-ala) (middle of chain) | periplasm | - | WP_051180748.1 or WP_051180756.1 or WP_051180776.1 or WP_081662470.1 | -
MDDCP1pp: Murein D,D-carboxypeptidase (murein5px4p) (periplasm) | H2O + Two disacharide linked murein units, pentapeptide crosslinked tetrapeptide (A2pm->D-ala) (middle of chain) => D-Alanine + Two disacharide linked murein units, tetrapeptide corsslinked tetrapeptide (A2pm->D-ala) (middle of chain) | periplasm | 3.4.16.4 | WP_051180759.1 or WP_081662591.1 | -
MCTP1Bpp: Murein crosslinking transpeptidase 1B:(A2pm->A2pm) (periplasm) | Two linked disacharide pentapeptide murein units (uncrosslinked, middle of chain) => D-Alanyl-D-alanine + Two disacharide linked murein units, pentapeptide corsslinked tripeptide (A2pm->A2pm) (middle of chain) | periplasm | - | WP_051180748.1 or WP_051180776.1 | -
MDDCP3pp: Murein D,D-carboxypeptidase (murein5p5p) (periplasm) | H2O + Two linked disacharide pentapeptide murein units (uncrosslinked, middle of chain) => D-Alanine + Two linked disacharide pentapeptide and tetrapeptide murein units (uncrosslinked, middle of chain) | periplasm | 3.4.16.4 | WP_051180759.1 or WP_081662591.1 | -
MDDCP4pp: Murein D,D-carboxypeptidase (murein5p4p) (periplasm) | H2O + Two linked disacharide pentapeptide and tetrapeptide murein units (uncrosslinked, middle of chain) => D-Alanine + Two linked disacharide tetrapeptide murein units (uncrosslinked, middle of chain) | periplasm | 3.4.16.4 | WP_051180759.1 or WP_081662591.1 | -
MLDCP1Bpp: Murein L,D-carboxypeptidase (murein4p4p) (periplasm) | H2O + Two linked disacharide tetrapeptide murein units (uncrosslinked, middle of chain) => D-Alanine + Two linked disacharide tetrapeptide and tripeptide murein units (uncrosslinked, middle of chain) | periplasm | 3.4.17.13 | - | -
MPTG2: Murein polymerizing transglycosylase 2 (three linked units) | Undecaprenyl-diphospho-N-acetylmuramoyl-(N-acetylglucosamine)-L-ala-D-glu-meso-2,6-diaminopimeloyl-D-ala-D-ala [cytosol] + Two linked disacharide pentapeptide murein units (uncrosslinked, middle of chain) [periplasm] => H+ [cytosol] + Undecaprenyl diphosphate [cytosol] + Three linked disacharide pentapeptide murein units (uncrosslinked, middle of chain) [periplasm] | several | - | WP_051180748.1 or WP_051180776.1 or WP_081662811.1 or (WP_038018939.1 and WP_051180748.1) or (WP_038018939.1 and WP_051180776.1) | -
MCTP2App: Murein crosslinking transpeptidase 1A:(A2pm->D-ala) (periplasm) | Three linked disacharide pentapeptide murein units (uncrosslinked, middle of chain) => 2 D-Alanine + Three disacharide linked murein units (pentapeptide crosslinked tetrapeptide (A2pm->D-ala) tetrapeptide corsslinked tetrapeptide (A2pm->D-ala)) (middle of chain) | periplasm | - | WP_051180748.1 or WP_051180756.1 or WP_051180776.1 or WP_081662470.1 | -
MDDCP2pp: Murein D,D-carboxypeptidase (murein5px4px4p) (periplasm) | H2O + Three disacharide linked murein units (pentapeptide crosslinked tetrapeptide (A2pm->D-ala) tetrapeptide corsslinked tetrapeptide (A2pm->D-ala)) (middle of chain) => D-Alanine + Three disacharide linked murein units (tetrapeptide crosslinked tetrapeptide (A2pm->D-ala) & tetrapeptide corsslinked tetrapeptide (A2pm->D-ala)) (middle of chain) | periplasm | 3.4.16.4 | WP_051180759.1 or WP_081662591.1 | -

Genes: WP_051180748.1, WP_051180756.1, WP_051180776.1, WP_081662470.1, WP_051180759.1, WP_081662591.1, WP_081662811.1, WP_038018939.1